Cell cycle organisation > mitosis and meiosis > chromatin condensation > condensin I/II complex > component CAP-C/SMC4
Davidia involucrata, MapMan bin assignment (PLAZA 5.0)

Identifier: 13.3.1.1.1
Parent bin: Cell cycle organisation > mitosis and meiosis > chromatin condensation > condensin I/II complex

Genes assigned to this bin (3):
- Dinv05916
- Dinv05919
- Dinv33760
